LPS core biosynthesis in Lacimicrobium alkaliphilum

Class: Bacterial outer membrane biogenesis. Proteins placed by automatic annotation (unreviewed entries).

Member: lipid IVA 3-deoxy-D-manno-octulosonic acid transferase (EC 2.4.99.12). Genes: AT746_18715 (A0A0U3AQE7)
  lipid IVA (E. coli) + CMP-3-deoxy-beta-D-manno-octulosonate = alpha-Kdo-(2->6)-lipid IVA (E. coli) + CMP + H(+) [RHEA:28066]
Member: 3-deoxy-D-manno-octulosonic acid kinase (EC 2.7.1.166). Genes: kdkA (AT746_18730, A0A0U3BEP7)
  an alpha-Kdo-(2->6)-lipid IVA + ATP = a 4-O-phospho-alpha-Kdo-(2->6)-lipid IVA + ADP + H(+) [RHEA:74271]
